Organism: Acromyrmex insinuator. Proteins placed by automatic annotation (unreviewed entries).

Sub-pathway: L-homocysteine from S-adenosyl-L-homocysteine
Step 1 of 1: adenosylhomocysteinase (EC 3.13.2.1). Genes: Ahcyl2 (G6Z75_0001502, A0A836ENQ2), Ahcy13 (G6Z75_0005961, A0A836EYB0)
  S-adenosyl-L-homocysteine + H2O = L-homocysteine + adenosine [RHEA:21708]

Pathway: L-homocysteine biosynthesis (amino-acid biosynthesis) in Acromyrmex insinuator.
